Sulfur metabolism in Sphingomonas changbaiensis NBRC 104936
Subsystem of EMBL GEMs Sphingomonas changbaiensis NBRC 104936, a genome-scale metabolic model of Sphingomonas changbaiensis NBRC 104936. It holds 5 reactions and 2 genes.
The model file names no subsystems; reactions are grouped by the subsystem or pathway that their identifiers have in BiGG, VMH, KEGG or MetaCyc, so a group may be only a fragment of its pathway.

1. Adenosine 5'-phosphosulfate reductase;, EC 1.8.4.10
   Adenosine 5'-phosphosulfate + Reduced thioredoxin => AMP + 2 H+ + Sulfite + Oxidized thioredoxin  (cytosol)
   Genes: WP_046347987.1

2. FMNH2 dependent monooxygenase
   Reduced FMN + O2 + Taurine => Aminoacetaldehyde + FMN + H+ + H2O + Sulfite  (cytosol)
   Genes: WP_046348111.1

3. Aminoacetaldehyde oxidation
   Aminoacetaldehyde + H2O + NAD+ => Glycine + 2 H+ + NADH  (cytosol)

4. Metanesulfonate reductase  NADPH2, EC 1.8.2.2
   3 H2O + 3 NADP+ + Methanethiol <=> 4 H+ + Methanesulfonate + 3 NADPH  (cytosol)

5. Sulfite reductase (menaquinol) periplasmic
   3 Menaquinol 8 [cytosol] + 2 H+ [periplasm] + Sulfite [periplasm] => 3 Menaquinone 8 [cytosol] + 3 H2O [periplasm] + Hydrogen sulfide [periplasm]

Genes: WP_046347987.1, WP_046348111.1